# Lysine degradation - Mycoplasmopsis phocirhinis
KEGG pathway mphi00310
Organism: Mycoplasmopsis phocirhinis (Prokaryotes > Bacteria > Mycoplasmatota > Mycoplasmopsis)
Genes are placed on KEGG's reference pathway by orthology. The organism may not use every step.
Only part of this genome's gene assignments is listed here.
Class: Metabolism > Amino acid metabolism

[Reactions]
Enzyme N6-(dihydrolipoyl)lysine => Enzyme N6-(lipoyl)lysine. Enzyme N6-(dihydrolipoyl)lysine + NAD+ <=> Enzyme N6-(lipoyl)lysine + NADH + H+ (R07618, EC 1.8.1.4). Catalysed by dihydrolipoyl dehydrogenase: lpdA (EG856_00390).
